cutin biosynthesis

Organism: Dioscorea rotundata
Source: DrotundataCyc enzyme list, placed on PMN pathways by enzyme name (computationally predicted pathway/genome database)

Reactions in order:
1. oleoyl-CoA + H2O => H+ + oleate + coenzyme A (EC 3.1.2.2; RXN-9666)
   no enzyme is linked to this step in the database
2. oleate + dioxygen + a reduced [NADPH-hemoprotein reductase] => 18-hydroxyoleate + an oxidized [NADPH-hemoprotein reductase] + H2O (EC 1.14.14.80; RXN-16400)
   no enzyme is linked to this step in the database
3. 18-hydroxyoleate + NADP+ => 18-oxo-oleate + NADPH + H+ (EC 1.1.1; RXN-16416)
   enzyme: 18-hydroxyoleate dehydrogenase, encoded by DRNTG_33171, DRNTG_34657, DRNTG_12718, DRNTG_13734, DRNTG_16664, DRNTG_16670, DRNTG_24778, DRNTG_24782, DRNTG_24783, DRNTG_02734, DRNTG_02737, DRNTG_02738, DRNTG_31274
4. 18-oxo-oleate + NADP+ + H2O => α,ω-9Z-octadecenedioate + NADPH + 2 H+ (EC 1.2.1; RXN-16417)
   no enzyme is linked to this step in the database
5. a hydroperoxy-fatty-acyl-[lipid] + oleate => 9,10-epoxystearate + a hydroxy-fatty-acyl-[lipid] (EC 1.11.2.3; RXN-9804)
   no enzyme is linked to this step in the database
   follows step 1
6. 9,10-epoxystearate + dioxygen + a reduced [NADPH-hemoprotein reductase] => 9,10-epoxy-18-hydroxystearate + H2O + an oxidized [NADPH-hemoprotein reductase] (EC 1.14.14.80; RXN-9805)
   no enzyme is linked to this step in the database
7. a hydroperoxy-fatty-acyl-[lipid] + 18-hydroxyoleate => 9,10-epoxy-18-hydroxystearate + a hydroxy-fatty-acyl-[lipid] (EC 1.11.2.3; RXN-1064)
   no enzyme is linked to this step in the database
   follows step 2
8. 9,10-epoxy-18-hydroxystearate + H2O => 9,10,18-trihydroxystearate (EC 3.3.2; RXN-1065)
   no enzyme is linked to this step in the database
   follows step 6
9. 9,10-epoxystearate + H2O => (9R,10S)-dihydroxystearate (EC 3.3.2; RXN-9806)
   no enzyme is linked to this step in the database
   follows step 5
10. (9R,10S)-dihydroxystearate + dioxygen + a reduced [NADPH-hemoprotein reductase] => 9,10,18-trihydroxystearate + H2O + an oxidized [NADPH-hemoprotein reductase] (EC 1.14.14.80; RXN-9807)
   no enzyme is linked to this step in the database
11. palmitoyl-CoA + H2O => H+ + palmitate + coenzyme A (EC 3.1.2.2; PALMITOYL-COA-HYDROLASE-RXN)
   enzyme: palmitoyl-CoA thioesterase, encoded by DRNTG_12546, DRNTG_02055, DRNTG_21129, DRNTG_21130, DRNTG_28776
12. palmitate + dioxygen + a reduced [NADPH-hemoprotein reductase] => 16-hydroxypalmitate + an oxidized [NADPH-hemoprotein reductase] + H2O (EC 1.14.14.80; RXN-16398)
   no enzyme is linked to this step in the database
13. 16-hydroxypalmitate + NADP+ => H+ + 16-oxo-palmitate + NADPH (EC 1.1.1; RXN-9802)
   enzyme: 16-hydroxypalmitate dehydrogenase, encoded by DRNTG_33171, DRNTG_34657, DRNTG_12718, DRNTG_13734, DRNTG_16664, DRNTG_16670, DRNTG_24778, DRNTG_24782, DRNTG_24783, DRNTG_02734, DRNTG_02737, DRNTG_02738, DRNTG_31274
14. 16-oxo-palmitate + NADP+ + H2O => 2 H+ + hexadecanedioate + NADPH (EC 1.2.1; RXN-9803)
   no enzyme is linked to this step in the database
15. 16-hydroxypalmitate + coenzyme A + ATP => 16-hydroxypalmitoyl-CoA + diphosphate + AMP (EC 6.2.1.3; RXN-16389)
   no enzyme is linked to this step in the database
   follows step 12
16. 16-hydroxypalmitoyl-CoA + NADPH + dioxygen + H+ => 10,16-dihydroxypalmitoyl-CoA + NADP+ + H2O (EC 1.14.13; RXN-1062)
   no enzyme is linked to this step in the database

Genes (18): DRNTG_33171, DRNTG_34657, DRNTG_12718, DRNTG_13734, DRNTG_16664, DRNTG_16670, DRNTG_24778, DRNTG_24782, DRNTG_24783, DRNTG_02734, DRNTG_02737, DRNTG_02738, DRNTG_31274, DRNTG_12546, DRNTG_02055, DRNTG_21129, DRNTG_21130, DRNTG_28776

Identifier: PWY-321
Synonyms: cutin monomer biosynthesis
Pathway class: Epidermal Structures; Fatty Acid and Lipid Biosynthesis
Evidence in the reference record: experimental
References: PMID 18440267, 11493698, 17868380, 16404574

Summary (from the reference record of this pathway):
Above-ground epidermal surfaces of vascular plants are covered by a lipophilic layer known as the cuticle. The cuticle functions as a barrier to control the movement of gas, water and solute, as well as plant pathogens. Plant cuticles are composed of cutin and cuticular wax. Cutin is a polymer comprised of cutin monomers that are attached to each other by an ester linkage. Cutin monomers include C16 and C18 fatty acids and their derivatives, and glycerol. Among the fatty acid derivatives, ω-hydroxy-, polyhydroxy-, and epoxy-fatty acids are typical cutin monomers. α,ω-dicarboxylic acids are signatures of suberin (see suberin monomers biosynthesis), and are generally found in trace level in cutin. However, they count for more than 50% of cutin monomers in Arabidopsis. Among the enzymes characterized for the pathway, the Arabidopsis CYP86A8 and CYP94C1 both catalyze ω:-hydroxylation of fatty acids. However they displayed distinct substrate specificities. While, CYP86A8 was capable hydroxylate palmitate and stearate, but not expoxy fatty acids[PMID 11493698], CYP94C1 more effectively metabolized the latter[PMID 17868380]. A CYP P450 activity detected in soybean also had preference towards fatty acid epoxides.
